Lipid IV(A) biosynthesis in Shewanella atlantica

Class: Glycolipid biosynthesis. Proteins placed by automatic annotation (unreviewed entries).

Sub-pathway: lipid IV(A) from (3R)-3-hydroxytetradecanoyl-[acyl-carrier-protein] and UDP-N-acetyl-alpha-D-glucosamine
Step 1 of 6: acyl-[acyl-carrier-protein]--UDP-N-acetylglucosamine O-acyltransferase (EC 2.3.1.129). Genes: lpxA (EKG39_09715, A0A3S0IVX0)
  a (3R)-hydroxyacyl-[ACP] + UDP-N-acetyl-alpha-D-glucosamine = a UDP-3-O-[(3R)-3-hydroxyacyl]-N-acetyl-alpha-D-glucosamine + holo-[ACP] [RHEA:67812]
Step 2 of 6: UDP-3-O-acyl-N-acetylglucosamine deacetylase (EC 3.5.1.108). Genes: lpxC (EKG39_17155, A0A3S0I7J7)
  a UDP-3-O-[(3R)-3-hydroxyacyl]-N-acetyl-alpha-D-glucosamine + H2O = a UDP-3-O-[(3R)-3-hydroxyacyl]-alpha-D-glucosamine + acetate [RHEA:67816]
Step 4 of 6: UDP-2,3-diacylglucosamine diphosphatase (EC 3.6.1.54). Genes: lpxH (EKG39_01330, A0A3S0IHS8)
  UDP-2-N,3-O-bis[(3R)-3-hydroxytetradecanoyl]-alpha-D-glucosamine + H2O = 2-N,3-O-bis[(3R)-3-hydroxytetradecanoyl]-alpha-D-glucosaminyl 1-phosphate + UMP + 2 H(+) [RHEA:25213]
Step 6 of 6: tetraacyldisaccharide 4'-kinase (EC 2.7.1.130). Genes: lpxK (EKG39_12440, A0A3S0IV90)
  a lipid A disaccharide + ATP = a lipid IVA + ADP + H(+) [RHEA:67840]
